Organism: Trifolium pratense
Source: MapMan bin assignment (PLAZA 5.0)

Genes assigned to this bin (1):
- TPR.G3785

MapMan bin: Phytohormone action > strigolactone > perception and signal transduction > receptor protein (D14)
Identifier: 11.9.2.1
Parent bin: Phytohormone action > strigolactone > perception and signal transduction
